One subsystem of Aeromonas_bestiarum_S25_bc25_testmultiplegenomes (TheMEMOLab/SalmonMicrobialGenomeAtlas_SMGA), a genome-scale metabolic model of Aeromonas bestiarum: 13 reactions and 12 genes.

1. ATP:2-deoxy-5-hydroxymethylcytidine-5-diphosphate phosphotransferase
   2-Deoxy-5-hydroxymethylcytidine-5-diphosphate + ATP <=> 2-Deoxy-5-hydroxymethylcytidine-5-triphosphate + ADP  (cytosol)
   Genes: Aeromonas_bestiarum_S25_bc25__testmultiplegenomes.RAST.CDS.1905

2. Cytosine Deaminase, EC 3.5.4.1
   cytosine + Water + proton => Ammonium + uracil  (cytosol)
   Genes: Aeromonas_bestiarum_S25_bc25__testmultiplegenomes.RAST.CDS.167

3. Pyrimidine-Nucleoside Phosphorylase (Uracil), EC 2.4.2.2, 2.4.2.3
   hydrogenphosphate + Uridine <=> alpha-D-Ribose 1-phosphate + uracil  (cytosol)
   Genes: Aeromonas_bestiarum_S25_bc25__testmultiplegenomes.RAST.CDS.3358

4. DUTP Diphosphatase, EC 3.6.1.-, 3.6.1.23, 3.6.1.9
   dUTP + Water => dUMP + proton + Diphosphate  (cytosol)
   Genes: Aeromonas_bestiarum_S25_bc25__testmultiplegenomes.RAST.CDS.47

5. 5-Nucleotidase (dUMP), EC 3.1.3.5, 3.1.3.89
   dUMP + Water => Deoxyuridine + hydrogenphosphate  (cytosol)
   Genes: Aeromonas_bestiarum_S25_bc25__testmultiplegenomes.RAST.CDS.987 or Aeromonas_bestiarum_S25_bc25__testmultiplegenomes.RAST.CDS.987 or (Aeromonas_bestiarum_S25_bc25__testmultiplegenomes.RAST.CDS.1349 or Aeromonas_bestiarum_S25_bc25__testmultiplegenomes.RAST.CDS.3853 or Aeromonas_bestiarum_S25_bc25__testmultiplegenomes.RAST.CDS.2196) or (Aeromonas_bestiarum_S25_bc25__testmultiplegenomes.RAST.CDS.987 or Aeromonas_bestiarum_S25_bc25__testmultiplegenomes.RAST.CDS.184 or Aeromonas_bestiarum_S25_bc25__testmultiplegenomes.RAST.CDS.3196)

6. 5-Methylcytosine aminohydrolase
   5-Methylcytosine + Water + proton => Ammonium + Thymine  (cytosol)
   Genes: Aeromonas_bestiarum_S25_bc25__testmultiplegenomes.RAST.CDS.167

7. Thymidine Phosphorylase, EC 2.4.2.2, 2.4.2.4
   hydrogenphosphate + Thymidine <=> 2-Deoxy-D-ribose 1-phosphate + Thymine  (cytosol)
   Genes: Aeromonas_bestiarum_S25_bc25__testmultiplegenomes.RAST.CDS.4213

8. 5-Nucleotidase (UMP), EC 3.1.3.5
   Water + UMP => hydrogenphosphate + Uridine  (cytosol)
   Genes: (Aeromonas_bestiarum_S25_bc25__testmultiplegenomes.RAST.CDS.184 or Aeromonas_bestiarum_S25_bc25__testmultiplegenomes.RAST.CDS.3196 or Aeromonas_bestiarum_S25_bc25__testmultiplegenomes.RAST.CDS.987) or (Aeromonas_bestiarum_S25_bc25__testmultiplegenomes.RAST.CDS.1349 or Aeromonas_bestiarum_S25_bc25__testmultiplegenomes.RAST.CDS.3853 or Aeromonas_bestiarum_S25_bc25__testmultiplegenomes.RAST.CDS.2196) or Aeromonas_bestiarum_S25_bc25__testmultiplegenomes.RAST.CDS.987

9. 5-Nucleotidase (dCMP), EC 3.1.3.5, 3.1.3.89
   dCMP + Water => Deoxycytidine + hydrogenphosphate  (cytosol)
   Genes: Aeromonas_bestiarum_S25_bc25__testmultiplegenomes.RAST.CDS.987 or (Aeromonas_bestiarum_S25_bc25__testmultiplegenomes.RAST.CDS.1349 or Aeromonas_bestiarum_S25_bc25__testmultiplegenomes.RAST.CDS.3853 or Aeromonas_bestiarum_S25_bc25__testmultiplegenomes.RAST.CDS.2196) or (Aeromonas_bestiarum_S25_bc25__testmultiplegenomes.RAST.CDS.3196 or Aeromonas_bestiarum_S25_bc25__testmultiplegenomes.RAST.CDS.184 or Aeromonas_bestiarum_S25_bc25__testmultiplegenomes.RAST.CDS.987)

10. Deoxycytidine Deaminase, EC 3.5.4.5
   Deoxycytidine + Water + proton => Deoxyuridine + Ammonium  (cytosol)
   Genes: Aeromonas_bestiarum_S25_bc25__testmultiplegenomes.RAST.CDS.2292

11. 5-Nucleotidase (CMP), EC 3.1.3.5, 3.1.3.91
   CMP + Water => Cytidine + hydrogenphosphate  (cytosol)
   Genes: (Aeromonas_bestiarum_S25_bc25__testmultiplegenomes.RAST.CDS.987 or Aeromonas_bestiarum_S25_bc25__testmultiplegenomes.RAST.CDS.184 or Aeromonas_bestiarum_S25_bc25__testmultiplegenomes.RAST.CDS.3196) or (Aeromonas_bestiarum_S25_bc25__testmultiplegenomes.RAST.CDS.2196 or Aeromonas_bestiarum_S25_bc25__testmultiplegenomes.RAST.CDS.3853 or Aeromonas_bestiarum_S25_bc25__testmultiplegenomes.RAST.CDS.1349) or Aeromonas_bestiarum_S25_bc25__testmultiplegenomes.RAST.CDS.987

12. Cytidine Deaminase, EC 3.5.4.5
   Cytidine + Water + proton => Ammonium + Uridine  (cytosol)
   Genes: Aeromonas_bestiarum_S25_bc25__testmultiplegenomes.RAST.CDS.2292

13. 5-Nucleotidase (dTMP), EC 3.1.3.35, 3.1.3.5, 3.1.3.89
   dTMP + Water => hydrogenphosphate + Thymidine  (cytosol)
   Genes: (Aeromonas_bestiarum_S25_bc25__testmultiplegenomes.RAST.CDS.3196 or Aeromonas_bestiarum_S25_bc25__testmultiplegenomes.RAST.CDS.184 or Aeromonas_bestiarum_S25_bc25__testmultiplegenomes.RAST.CDS.987) or (Aeromonas_bestiarum_S25_bc25__testmultiplegenomes.RAST.CDS.2196 or Aeromonas_bestiarum_S25_bc25__testmultiplegenomes.RAST.CDS.3853 or Aeromonas_bestiarum_S25_bc25__testmultiplegenomes.RAST.CDS.1349) or Aeromonas_bestiarum_S25_bc25__testmultiplegenomes.RAST.CDS.987

Genes: Aeromonas_bestiarum_S25_bc25__testmultiplegenomes.RAST.CDS.1905, Aeromonas_bestiarum_S25_bc25__testmultiplegenomes.RAST.CDS.167, Aeromonas_bestiarum_S25_bc25__testmultiplegenomes.RAST.CDS.2292, Aeromonas_bestiarum_S25_bc25__testmultiplegenomes.RAST.CDS.47, Aeromonas_bestiarum_S25_bc25__testmultiplegenomes.RAST.CDS.987, Aeromonas_bestiarum_S25_bc25__testmultiplegenomes.RAST.CDS.1349, Aeromonas_bestiarum_S25_bc25__testmultiplegenomes.RAST.CDS.3853, Aeromonas_bestiarum_S25_bc25__testmultiplegenomes.RAST.CDS.2196, Aeromonas_bestiarum_S25_bc25__testmultiplegenomes.RAST.CDS.184, Aeromonas_bestiarum_S25_bc25__testmultiplegenomes.RAST.CDS.3196, Aeromonas_bestiarum_S25_bc25__testmultiplegenomes.RAST.CDS.3358, Aeromonas_bestiarum_S25_bc25__testmultiplegenomes.RAST.CDS.4213

Subsystem: Pyrimidine catabolism